A KEGG organism pathway
Organism: Stutzerimonas frequens (Prokaryotes > Bacteria > other Gammaproteobacteria > Stutzerimonas)
Derived from the reference map by orthology, which does not show that the pathway is active here.
Only part of this genome's gene assignments is listed here.

[Genes]
  ffs (DM292_06180): signal recognition particle 4.5S RNA [K01983]
  ffs (DM292_06225): signal recognition particle 4.5S RNA [K01983]
  DM292_02830: preprotein translocase subunit SecA [K03070; EC 7.4.2.8]
  secD (DM292_03390): preprotein translocase subunit SecD [K03072]
  secF (DM292_03395): preprotein translocase subunit SecF [K03074]
  DM292_15265: preprotein translocase subunit SecY [K03076]
  lepB (DM292_13130): signal peptidase I [K03100; EC 3.4.21.89]
  DM292_14465: lipoprotein signal peptidase [K03101; EC 3.4.23.36]
  DM292_13325: signal recognition particle protein [K03106; EC 3.6.5.4]
  tatB (DM292_17080): sec-independent protein translocase protein TatB [K03117]
  tatC (DM292_17085): sec-independent protein translocase protein TatC [K03118]
  DM292_03385: preprotein translocase subunit YajC [K03210]

Name of this pathway: Protein export - Stutzerimonas frequens
KEGG pathway psed03060
Class: Genetic Information Processing > Folding, sorting and degradation
